L-proline biosynthesis in Acidianus ambivalens

Class: Amino-acid biosynthesis. Proteins placed by automatic annotation (unreviewed entries).

Sub-pathway: L-proline from L-glutamate 5-semialdehyde
Step 1 of 1: pyrroline-5-carboxylate reductase (EC 1.5.1.2). Genes: proC (D1866_09925, A0A650CWR7)
  L-proline + NADP(+) = (S)-1-pyrroline-5-carboxylate + NADPH + 2 H(+) [RHEA:14109]
  L-proline + NAD(+) = (S)-1-pyrroline-5-carboxylate + NADH + 2 H(+) [RHEA:14105]
